A KEGG organism pathway
Organism: Dermabacter jinjuensis (Prokaryotes > Bacteria > Actinomycetota > Dermabacter)
The steps and any description are KEGG's general ones. This genome's genes are matched to them by orthology.

Genes
* arc (COP05_05590): proteasome ATPase [K13527]
* prcA (COP05_05570): proteasome subunit alpha [K03432; EC 3.4.25.1]
* prcB (COP05_05575): proteasome subunit beta [K03433; EC 3.4.25.1]

The pathway described above: Proteasome - Dermabacter jinjuensis
KEGG pathway djj03050
Class: Genetic Information Processing > Folding, sorting and degradation
